One subsystem of EMBL GEMs Photobacterium swingsii CAIM 1393, a genome-scale metabolic model of Photobacterium swingsii CAIM 1393: 4 reactions.
The model file names no subsystems; reactions are grouped by the subsystem or pathway that their identifiers have in BiGG, VMH, KEGG or MetaCyc, so a group may be only a fragment of its pathway.

- (R)-3-Hydroxydecanoyl-[acyl-carrier protein] + CoA <=> Acyl carrier protein + (R)-Hydroxydecanoyl-CoA in the cytosol. 3 Hydroxyacyl ACPCoA Transacylase, no gene assigned.
- (R)-3-Hydroxyoctanoyl-[acyl-carrier protein] + CoA <=> Acyl carrier protein + (R)-Hydroxyoctanoyl-CoA in the cytosol. 3 Hydroxyacyl ACPCoA Transacylase, no gene assigned.
- 3-Oxooctanoyl-CoA + H+ + NADPH <=> NADP+ + (R)-Hydroxyoctanoyl-CoA in the cytosol. 3R  3 Hydroxyacyl CoANADP oxidoreductase (EC 1.1.1.36), no gene assigned.
- 3-Oxodecanoyl-CoA + H+ + NADPH <=> NADP+ + (R)-Hydroxydecanoyl-CoA in the cytosol. 3R  3 Hydroxyacyl CoANADP oxidoreductase (EC 1.1.1.36), no gene assigned.

Subsystem: PHAs Metabolism